MapMan bin: RNA processing > organelle machinery > RNA modification > tRNA modification > MnmA pathway
Species: Tripterygium wilfordii
Database: MapMan bin assignment (PLAZA 5.0)
Identifier: 16.11.3.1.1
Parent bin: RNA processing > organelle machinery > RNA modification > tRNA modification
Child terms with annotated genes: RNA processing > organelle machinery > RNA modification > tRNA modification > MnmA pathway > tRNA thiouridylase (1)

RNA processing > organelle machinery > RNA modification > tRNA modification > MnmA pathway > tRNA thiouridylase (1):
- TWI60G0297
